Pathway: Hippo signaling pathway - multiple species - Paramisgurnus dabryanus (large-scale loach)
KEGG pathway pdab04392
Organism: Paramisgurnus dabryanus (large-scale loach) (Eukaryotes > Animals > Fishes > Cypriniformes)
Genes are placed on KEGG's reference pathway by orthology. The organism may not use every step.
Class: Environmental Information Processing > Signal transduction

Interactions and regulation (reference wiring, genes placed by orthology):
  Key: -> activation, -| inhibition, => induced expression, =| repressed expression, --- binding, -+- dissociation, ..> indirect effect, -/- lost interaction, ... state change.
  dchs2/dchs1b/dchs1a -> the complex of wwc1 + nf2a/nf2b + frmd6/135744516 [FRMD1] (indirect effect)
  fat4/135770928 [FAT4] -> the complex of wwc1 + nf2a/nf2b + frmd6/135744516 [FRMD1] (indirect effect)
  csnk1e -> the complex of wwc1 + nf2a/nf2b + frmd6/135744516 [FRMD1] (indirect effect)
  wwc1 -> sav1 (indirect effect)
  ajuba/wtip/135728259 [AJUBA] -| sav1; lats2/lats1
  lats2/lats1 -| yap1/wwtr1 (phosphorylation)
  yap1/wwtr1 --- tead1b group (tead1b, tead1a, tead3b, tead3a)
  dchs2/dchs1b/dchs1a -> the complex of wwc1 + nf2a/nf2b (indirect effect)
  fat4/135770928 [FAT4] -> the complex of wwc1 + nf2a/nf2b (indirect effect)
  csnk1e -> the complex of wwc1 + nf2a/nf2b (indirect effect)
  wwc1 -> sav1 (indirect effect)
  lats2/lats1 -| yap1 (phosphorylation)
  yap1 --- tead1b group
  lats2/lats1 -| yap1
  pak1 -> tead1b group (indirect effect)

Genes:
  pak1 (135773855): p21-activated kinase 1 [K04409; EC 2.7.11.1]
  mob1bb (135721546): MOB kinase activator 1 [K06685]
  mob1ba (135748627): MOB kinase activator 1 [K06685]
  mob1a (135774157): MOB kinase activator 1 [K06685]
  lats2 (135731024): serine/threonine-protein kinase LATS1/2 [K08791; EC 2.7.11.1]
  lats1 (135749997): serine/threonine-protein kinase LATS1/2 [K08791; EC 2.7.11.1]
  csnk1e (135720384): casein kinase 1, epsilon [K08960; EC 2.7.11.1]
  tead1b (135743732): transcriptional enhancer factor [K09448]
  tead1a (135758849): transcriptional enhancer factor [K09448]
  tead3b (135769954): transcriptional enhancer factor [K09448]
  tead3a (135775848): transcriptional enhancer factor [K09448]
  rassf1 (135724876): Ras association domain-containing protein 1 [K09850]
  rassf2a (135729595): Ras association domain-containing protein 2/4 [K09851]
  rassf2b (135779709): Ras association domain-containing protein 2/4 [K09851]
  rassf4a (135786931): Ras association domain-containing protein 2/4 [K09851]
  rassf6 (135718263): Ras association domain-containing protein 6 [K09854]
  dchs2 (135736026): protocadherin-16/23 [K16507]
  dchs1b (135739882): protocadherin-16/23 [K16507]
  dchs1a (135770920): protocadherin-16/23 [K16507]
  fat4 (135761590): protocadherin Fat 4 [K16669]
  135770928: protocadherin Fat 4 [K16669]
  135728259: LIM domain-containing protein [K16682]
  ajuba (135730771): LIM domain-containing protein [K16682]
  wtip (135773833): LIM domain-containing protein [K16682]
  nf2a (135732688): merlin [K16684]
  nf2b (135776346): merlin [K16684]
  wwc1 (135776550): protein KIBRA [K16685]
  sav1 (135786766): scaffold protein salvador [K16686]
  yap1 (135769700): transcriptional coactivator YAP1 [K16687]
  wwtr1 (135740923): WW domain-containing transcription regulator protein 1 [K16820]
  135744516: FERM domain-containing protein 6 [K16821]
  frmd6 (135786756): FERM domain-containing protein 6 [K16822]
